Selenocysteinyl-tRNA(Sec) biosynthesis in Molothrus ater

Class: Aminoacyl-tRNA biosynthesis. Proteins placed by automatic annotation (unreviewed entries).

Sub-pathway: selenocysteinyl-tRNA(Sec) from L-seryl-tRNA(Sec) (archaeal/eukaryal route)
Step 2 of 2: O-phospho-L-seryl-tRNA(Sec):L-selenocysteinyl-tRNA synthase (EC 2.9.1.2). Genes: Sepsecs (MOLATE_R09932, A0A7L3VBR5)
  O-phospho-L-seryl-tRNA(Sec) + selenophosphate + H2O = L-selenocysteinyl-tRNA(Sec) + 2 phosphate [RHEA:25041]
